Urea cycle in Methylorubrum populi BJ001

Class: Nitrogen metabolism. Proteins placed by automatic annotation (unreviewed entries).

Sub-pathway: L-ornithine and urea from L-arginine
Step 1 of 1: arginase (EC 3.5.3.1). Genes: Mpop_0515 (B1ZK41)
  L-arginine + H2O = urea + L-ornithine [RHEA:20569]
